Organism: Glycine max
Source: MapMan bin assignment (MapMan store resource 533)

Genes assigned to this bin (1):
- LOC100809949 (membrane-bound transcription factor site-2 protease homolog)

MapMan bin: Protein modification > targeting peptide maturation > endomembrane system > site-2 protease (S2P)
Identifier: 18.11.1.3
Parent bin: Protein modification > targeting peptide maturation > endomembrane system
